Protein translocation > nucleus > nucleocytoplasmic transport > nuclear pore complex (NPC) > central subcomplex
Tripterygium wilfordii, MapMan bin assignment (PLAZA 5.0)

Identifier: 23.5.1.1.6
Parent bin: Protein translocation > nucleus > nucleocytoplasmic transport > nuclear pore complex (NPC)
Child terms with annotated genes: Protein translocation > nucleus > nucleocytoplasmic transport > nuclear pore complex (NPC) > central subcomplex > nucleoporin (NUP98) (2); Protein translocation > nucleus > nucleocytoplasmic transport > nuclear pore complex (NPC) > central subcomplex > nucleoporin (NUP62) (1); Protein translocation > nucleus > nucleocytoplasmic transport > nuclear pore complex (NPC) > central subcomplex > nucleoporin (NUP54) (3); Protein translocation > nucleus > nucleocytoplasmic transport > nuclear pore complex (NPC) > central subcomplex > nucleoporin (NUP35) (1)

Protein translocation > nucleus > nucleocytoplasmic transport > nuclear pore complex (NPC) > central subcomplex > nucleoporin (NUP98) (2):
TWI15G0084, TWI81G0844

Protein translocation > nucleus > nucleocytoplasmic transport > nuclear pore complex (NPC) > central subcomplex > nucleoporin (NUP62) (1):
TWI14G0811

Protein translocation > nucleus > nucleocytoplasmic transport > nuclear pore complex (NPC) > central subcomplex > nucleoporin (NUP54) (3):
TWI36G0663 TWI75G1563 TWI36G1659

Protein translocation > nucleus > nucleocytoplasmic transport > nuclear pore complex (NPC) > central subcomplex > nucleoporin (NUP35) (1):
TWI18G0989
